Pathway: Nucleotide excision repair - Francisella tularensis subsp. novicida U112
KEGG pathway ftn03420
Organism: Francisella tularensis subsp. novicida U112 (Prokaryotes > Bacteria > other Gammaproteobacteria > Francisella)
Projected from a reference pathway through KEGG orthologs, so not all of it need apply to this organism.
Class: Genetic Information Processing > Replication and repair

[Genes]
  mfd (FTN_1039): transcription-repair coupling factor [K03723; EC 5.6.2.4]
  uvrA (FTN_0666): excinuclease ABC, subunit [K03701]
  uvrB (FTN_1176): excinuclease ABC, subunit [K03702]
  uvrC (FTN_0680): excinuclease ABC, subunit [K03703]
